Organism: Cucurbita maxima. Proteins placed by automatic annotation (unreviewed entries).

Sub-pathway: succinate from succinyl-CoA (ligase route)
Step 1 of 1: succinate--CoA ligase (ADP-forming) (EC 6.2.1.5). Genes: LOC111490037 (A0A6J1K0N6), LOC111495830 (A0A6J1KM57), LOC111498139 (A0A6J1KTS5)
  succinate + ATP + CoA = succinyl-CoA + ADP + phosphate [RHEA:17661]

Sub-pathway: fumarate from succinate (eukaryal route)
Step 1 of 1: succinate dehydrogenase (EC 1.3.5.1). Genes: LOC111481099 (A0A6J1J3X0), LOC111483154 (A0A6J1J736), LOC111481863 (A0A6J1J748), LOC111486619 (A0A6J1JPN7)
  a quinone + succinate = fumarate + a quinol [RHEA:40523]

Pathway: tricarboxylic acid cycle (carbohydrate metabolism) in Cucurbita maxima.
